AMP biosynthesis via salvage pathway in Magnetospirillum aberrantis SpK

Class: Purine metabolism. Proteins placed by automatic annotation (unreviewed entries).

Sub-pathway: AMP from ADP
Step 1 of 1: adenylate kinase (EC 2.7.4.3). Genes: adk (G4223_16945, A0A7C9QWH2)
  AMP + ATP = 2 ADP [RHEA:12973]

Sub-pathway: AMP from adenine
Step 1 of 1: adenine phosphoribosyltransferase (EC 2.4.2.7). Genes: apt (G4223_10440, A0A7C9UU37)
  AMP + diphosphate = 5-phospho-alpha-D-ribose 1-diphosphate + adenine [RHEA:16609]
